Organism: Capronia coronata CBS 617.96. Proteins placed by automatic annotation (unreviewed entries).

Sub-pathway: (R)-mevalonate from acetyl-CoA
Step 3 of 3: hydroxymethylglutaryl-CoA reductase (NADPH) (EC 1.1.1.34). Genes: A1O1_06916 (W9XRW3)
  (R)-mevalonate + 2 NADP(+) + CoA = (3S)-3-hydroxy-3-methylglutaryl-CoA + 2 NADPH + 2 H(+) [RHEA:15989]

Pathway: (R)-mevalonate biosynthesis (metabolic intermediate biosynthesis) in Capronia coronata CBS 617.96.
